Chorismate biosynthesis in Shewanella fodinae

Class: Metabolic intermediate biosynthesis. Proteins placed by automatic annotation (unreviewed entries).

Sub-pathway: chorismate from D-erythrose 4-phosphate and phosphoenolpyruvate
Step 1 of 7: 3-deoxy-7-phosphoheptulonate synthase (EC 2.5.1.54). Genes: EDC91_10481 (A0A4R2FEJ3), EDC91_1245 (A0A4R2FH80), EDC91_11041 (A0A4V2RSH1)
  D-erythrose 4-phosphate + phosphoenolpyruvate + H2O = 7-phospho-2-dehydro-3-deoxy-D-arabino-heptonate + phosphate [RHEA:14717]
Step 2 of 7: 3-dehydroquinate synthase (EC 4.2.3.4). Genes: aroB (EDC91_13615, A0A4R2F3K7)
  7-phospho-2-dehydro-3-deoxy-D-arabino-heptonate = 3-dehydroquinate + phosphate [RHEA:21968]
Step 3 of 7: 3-dehydroquinate dehydratase (EC 4.2.1.10). Genes: aroQ (EDC91_10778, A0A4R2FD40)
  3-dehydroquinate = 3-dehydroshikimate + H2O [RHEA:21096]
Step 4 of 7: shikimate dehydrogenase (NADP(+)) (EC 1.1.1.25). Genes: aroE (EDC91_1064, A0A4R2FGG0)
  shikimate + NADP(+) = 3-dehydroshikimate + NADPH + H(+) [RHEA:17737]
Step 5 of 7: shikimate kinase (EC 2.7.1.71). Genes: aroK (EDC91_13616, A0A4R2F203)
  shikimate + ATP = 3-phosphoshikimate + ADP + H(+) [RHEA:13121]
Step 6 of 7: 3-phosphoshikimate 1-carboxyvinyltransferase (EC 2.5.1.19). Genes: aroA (EDC91_11549, A0A4V2RS74)
  3-phosphoshikimate + phosphoenolpyruvate = 5-O-(1-carboxyvinyl)-3-phosphoshikimate + phosphate [RHEA:21256]
Step 7 of 7: chorismate synthase (EC 4.2.3.5). Genes: aroC (EDC91_11174, A0A4R2FAZ9)
  5-O-(1-carboxyvinyl)-3-phosphoshikimate = chorismate + phosphate [RHEA:21020]
